Organism: Mus musculus (translated from human by orthology)
Evidence: text mining, prediction, high-throughput screens or automatic expansion of pathway diagrams; not curated as such by hand

Text-mined or predicted regulation:
- Transcription factors without a cited paper, each regulates transcription of [this gene product]: Cebpa, Esr1, Ets1, Fos, Stat1, Tfap2c [PAZAR, DoRothEA confidence D]; E2f4 [ENCODE-proximal, PAZAR, DoRothEA confidence D]

Target: Cox8a
Identifier: Q64445
Protein name: Cytochrome c oxidase subunit 8A, mitochondrial